# Protein biosynthesis > ribosome biogenesis > large ribosomal subunit (LSU) > LSU proteome > component RPL18a

Organism: Spirodela polyrhiza
Source: MapMan bin assignment (PLAZA 5.0)

Genes assigned to this bin (2):
- Spipo11G0061200
- Spipo1G0011100

Identifier: 17.1.2.1.19
Parent bin: Protein biosynthesis > ribosome biogenesis > large ribosomal subunit (LSU) > LSU proteome
